# transaldolase deficiency pathway

Organism: Chinchilla lanigera
Source: Rat Genome Database Pathway Ontology annotations
Evidence codes: ISO sequence orthology

Transaldolase deficiency results from alteration in the pentose phosphate metabolic pathway, an alternative route of glucose oxidation that produces reducing equivalents. The condition affects many systems.

Genes annotated directly: ISO from SMPDB (15):
Tkt, Taldo1, G6pd, Rpe, Pgd, Dera, Gpi, Pfkl, Aldoa, Prps1l1, Pgm1, Rbks, Pgls, Rpia, Fbp1

Identifier: PW:0001629
Synonyms: Eyaid syndrome pathway; TALDO deficiency pathway
Parent terms: is a inborn error of carbohydrate metabolism pathway
